Organism: Xiphophorus maculatus. Proteins placed by automatic annotation (unreviewed entries).

Member: aminocarboxymuconate-semialdehyde decarboxylase (EC 4.1.1.45). Genes: ENSXMAG00000002018.2 (M3ZII2)
  (2Z,4Z)-2-amino-3-carboxymuconate 6-semialdehyde + H(+) = 2-aminomuconate 6-semialdehyde + CO2 [RHEA:16557]

Pathway: quinolate metabolism (secondary metabolite metabolism) in Xiphophorus maculatus.
